mitochondria dynamics pathway
Mus musculus, Rat Genome Database Pathway Ontology annotations

The interplay of mitochondria fission and fusion and mitochondria trafficking to properly respond to cellular needs. Mitochondria tend to form reticular networks, regulated through the coordination of fission, fusion and redistribution.

Identifier: PW:0001961
Parent terms: part of mitochondria homeostasis pathway
Child terms with annotated genes: mitochondria fission pathway (8); mitochondria fusion pathway (6); mitochondria transport pathway (33)
Evidence codes: ISO sequence orthology

Genes annotated directly (1):
- Pink1 (PTEN induced putative kinase 1): ISO PMID:21613270

Further genes annotated to more specific terms (47):
- Actb (actin, beta)
- Actr10 (ARP10 actin-related protein 10)
- Actr1a (ARP1 actin-related protein 1A, centractin alpha)
- Capza1 (capping actin protein of muscle Z-line subunit alpha 1)
- Dctn1 (dynactin 1)
- Dctn2 (dynactin 2)
- Dctn3 (dynactin 3)
- Dctn4 (dynactin 4)
- Dctn5 (dynactin 5)
- Dctn6 (dynactin 6)
- Dnm1l (dynamin 1-like)
- Dync1h1 (dynein cytoplasmic 1 heavy chain 1)
- Dync1i1 (dynein cytoplasmic 1 intermediate chain 1)
- Dync1i2 (dynein cytoplasmic 1 intermediate chain 2)
- Dync1li1 (dynein cytoplasmic 1 light intermediate chain 1)
- Dync1li2 (dynein, cytoplasmic 1 light intermediate chain 2)
- Dynll1 (dynein light chain LC8-type 1)
- Dynll2 (dynein light chain LC8-type 2)
- Dynlrb1 (dynein light chain roadblock-type 1)
- Dynlrb2 (dynein light chain roadblock-type 2)
- Dynlt1b (dynein light chain Tctex-type 1B)
- Dynlt3 (dynein light chain Tctex-type 3)
- Fez1 (fasciculation and elongation protein zeta 1)
- Fis1 (fission, mitochondrial 1)
- Gdap1 (ganglioside-induced differentiation-associated-protein 1)
- Kif1b (kinesin family member 1B)
- Kif5a (kinesin family member 5A)
- Kif5b (kinesin family member 5B)
- Kif5c (kinesin family member 5C)
- Mff (mitochondrial fission factor)
- Mfn1 (mitofusin 1)
- Mfn2 (mitofusin 2)
- Mief1 (mitochondrial elongation factor 1)
- Mief2 (mitochondrial elongation factor 2)
- Mtfp1 (mitochondrial fission process 1)
- Opa1 (OPA1, mitochondrial dynamin like GTPase)
- Phb2 (prohibitin 2)
- Pld6 (phospholipase D family member 6)
- Ranbp2 (RAN binding protein 2)
- Rhot1 (ras homolog family member T1)
- Rhot2 (ras homolog family member T2)
- Sh3glb1 (SH3-domain GRB2-like B1 (endophilin))
- Snph (syntaphilin)
- Stoml2 (stomatin (Epb7.2)-like 2)
- Sybu (syntabulin (syntaxin-interacting))
- Trak1 (trafficking protein, kinesin binding 1)
- Trak2 (trafficking protein, kinesin binding 2)
